UMP biosynthesis via salvage pathway in Rhodococcoides fascians

Class: Pyrimidine metabolism. Proteins placed by automatic annotation (unreviewed entries).

Sub-pathway: UMP from uracil
Step 1 of 1: uracil phosphoribosyltransferase (EC 2.4.2.9). Genes: upp_1 (A3Q41_03298, A0A143QNS1)
  UMP + diphosphate = 5-phospho-alpha-D-ribose 1-diphosphate + uracil [RHEA:13017]

Not placed at a step:
Other members. Genes: upp_2 (A3Q41_04761, A0A143QS93)
